A KEGG organism pathway
Organism: Fibrobacter succinogenes (Prokaryotes > Bacteria > Fibrobacterota > Fibrobacter)
Projected from a reference pathway through KEGG orthologs, so not all of it need apply to this organism.

[Reactions]
* L-Tyrosine <=> 3-(4-Hydroxyphenyl)pyruvate. L-Tyrosine + 2-Oxoglutarate <=> 3-(4-Hydroxyphenyl)pyruvate + L-Glutamate (R00734, EC 2.6.1.1, 2.6.1.9). Catalysed by aspartate aminotransferase: Fisuc_0116; histidinol-phosphate aminotransferase: Fisuc_2279, Fisuc_2564.
* Prephenate => 3-(4-Hydroxyphenyl)pyruvate. Prephenate + NAD+ <=> 3-(4-Hydroxyphenyl)pyruvate + CO2 + NADH + H+ (R01728, EC 1.3.1.12). Catalysed by prephenate dehydrogenase: Fisuc_2559.

This pathway is Novobiocin biosynthesis - Fibrobacter succinogenes.
KEGG pathway fsu00401
Class: Metabolism > Biosynthesis of other secondary metabolites
